# Arginine biosynthesis - Pieris brassicae (large cabbage white)
KEGG pathway pbx00220
Organism: Pieris brassicae (large cabbage white) (Eukaryotes > Animals > Insects > Lepidoptera)
Derived from the reference map by orthology, which does not show that the pathway is active here.
Class: Metabolism > Amino acid metabolism

## Arginine biosynthesis, ornithine => arginine (module M00844, complete in this genome)
(1) Carbamoyl phosphate + L-Ornithine => L-Citrulline. Carbamoyl phosphate + L-Ornithine <=> Orthophosphate + L-Citrulline (R01398, EC 2.1.3.3). Catalysed by ornithine carbamoyltransferase: 123711293.
(2) L-Citrulline + L-Aspartate => N-(L-Arginino)succinate. ATP + L-Citrulline + L-Aspartate <=> AMP + Diphosphate + N-(L-Arginino)succinate (R01954, EC 6.3.4.5). Catalysed by argininosuccinate synthase: Ass (123707546).
(3) N-(L-Arginino)succinate => L-Arginine + Fumarate. N-(L-Arginino)succinate <=> Fumarate + L-Arginine (R01086, EC 4.3.2.1). Catalysed by argininosuccinate lyase: Argl (123711093).

## Ornithine-ammonia cycle (module M00978, partly present)
(1) Ammonia => L-Glutamine. ATP + L-Glutamate + Ammonia <=> ADP + Orthophosphate + L-Glutamine (R00253, EC 6.3.1.2). Catalysed by glutamine synthetase: 123707309, 123718498, 123718552, 123720228, 123720639.
(2) L-Glutamine => Carbamoyl phosphate. 2 ATP + L-Glutamine + HCO3- + H2O <=> 2 ADP + Orthophosphate + L-Glutamate + Carbamoyl phosphate (R00575, EC 6.3.5.5). Catalysed by carbamoyl-phosphate synthase / aspartate carbamoyltransferase / dihydroorotase: rudimentary (123710880).
(3) Carbamoyl phosphate => L-Citrulline. Reaction R01398 (123711293), as in step 1 of module M00844.
(4) L-Citrulline => N-(L-Arginino)succinate. Reaction R01954 (Ass), as in step 2 of module M00844.
(5) N-(L-Arginino)succinate => L-Arginine. Reaction R01086 (Argl), as in step 3 of module M00844.
(6) L-Arginine => CO2 + Ammonia. Reaction R13308. No gene is listed for this step.

## Further reactions
N-Acetylornithine => L-Ornithine. N-Acetylornithine + H2O <=> Acetate + L-Ornithine (R00669, EC 3.5.1.14). Catalysed by aminoacylase: 123713244, 123720140.
L-Arginine => L-Ornithine + Urea. L-Arginine + H2O <=> L-Ornithine + Urea (R00551, EC 3.5.3.1). Catalysed by arginase: arg (123707105).
L-Glutamate <=> Ammonia. L-Glutamate + NAD+ + H2O <=> 2-Oxoglutarate + Ammonia + NADH + H+ (R00243, EC 1.4.1.3). Catalysed by glutamate dehydrogenase (NAD(P)+): 123711853, Gdh (123714384).
L-Glutamate <=> Ammonia. L-Glutamate + NADP+ + H2O <=> 2-Oxoglutarate + Ammonia + NADPH + H+ (R00248, EC 1.4.1.3). Catalysed by glutamate dehydrogenase (NAD(P)+): 123711853, Gdh.
L-Arginine <=> L-Citrulline. 2 L-Arginine + 4 Oxygen + 3 NADPH + 3 H+ <=> 2 Nitric oxide + 2 L-Citrulline + 3 NADP+ + 4 H2O (R00557, EC 1.14.13.39). Catalysed by nitric-oxide synthase, brain: NOS1 (123708272), Nos (123708858).
L-Glutamine => Ammonia. L-Glutamine + H2O <=> L-Glutamate + Ammonia (R00256, EC 3.5.1.2, 6.3.5.5). Catalysed by glutaminase: GLS (123716769); carbamoyl-phosphate synthase / aspartate carbamoyltransferase / dihydroorotase: rudimentary.
2-Oxoglutarate => L-Glutamate. L-Alanine + 2-Oxoglutarate <=> Pyruvate + L-Glutamate (R00258, EC 2.6.1.2). Catalysed by alanine transaminase: 123715533.
2-Oxoglutarate => L-Glutamate. L-Aspartate + 2-Oxoglutarate <=> Oxaloacetate + L-Glutamate (R00355, EC 2.6.1.1). Catalysed by aspartate aminotransferase, cytoplasmic: Got1 (123708454); aspartate aminotransferase, mitochondrial: Got2 (123707281).

## Modules complete in this genome
Arginine biosynthesis, ornithine => arginine (M00844)
